One subsystem of EMBL GEMs Phaeospirillum molischianum DSM 120, a genome-scale metabolic model of Phaeospirillum molischianum DSM 120: 3 reactions and 4 genes.
The model file names no subsystems; reactions are grouped by the subsystem or pathway that their identifiers have in BiGG, VMH, KEGG or MetaCyc, so a group may be only a fragment of its pathway.

1. Glutamine synthetase, EC 6.3.1.2
   ATP + L-Glutamate + Ammonium → ADP + L-Glutamine + H+ + Phosphate  (cytosol)
   Genes: WP_002726355.1

2. Glutaminase, EC 6.3.5.5
   L-Glutamine + H2O → L-Glutamate + Ammonium  (cytosol)
   Genes: WP_002728482.1

3. Glutamate synthase (NADPH), EC 1.4.1.13
   2-Oxoglutarate + L-Glutamine + H+ + NADPH → 2 L-Glutamate + NADP+  (cytosol)
   Genes: WP_002727224.1 and WP_002727225.1

Subsystem: Glutamate metabolism